A KEGG organism pathway
Organism: Intestinibacter bartlettii (Prokaryotes > Bacteria > Clostridia > Intestinibacter)
Genes are placed on KEGG's reference pathway by orthology. The organism may not use every step.
Only part of this genome's gene assignments is listed here.

## Reactions
* beta-Alanine <=> 3-Oxopropanoate. beta-Alanine + 2-Oxoglutarate <=> 3-Oxopropanoate + L-Glutamate (R00908, EC 2.6.1.19). Catalysed by 4-aminobutyrate aminotransferase: NQ514_06935.
* beta-Alanine => Pantothenate. ATP + (R)-Pantoate + beta-Alanine <=> AMP + Diphosphate + Pantothenate (R02473, EC 6.3.2.1). Catalysed by pantoate--beta-alanine ligase: panC (NQ514_10185).
* 5,6-Dihydrouracil <=> Uracil. 5,6-Dihydrouracil + NAD+ <=> Uracil + NADH + H+ (R00977, EC 1.3.1.1). Catalysed by dihydropyrimidine dehydrogenase (NAD+) subunit PreT: NQ514_08780.
* 3-Aminopropanal => beta-Alanine. 3-Aminopropanal + NAD+ + H2O <=> beta-Alanine + NADH + H+ (R00904, EC 1.2.1.3). Catalysed by aldehyde dehydrogenase (NAD+): NQ514_10230.
* 4-Aminobutyraldehyde => 4-Aminobutanoate. 4-Aminobutyraldehyde + NAD+ + H2O <=> 4-Aminobutanoate + NADH + H+ (R02549, EC 1.2.1.3). Catalysed by aldehyde dehydrogenase (NAD+): NQ514_10230.

Name of this pathway: beta-Alanine metabolism - Intestinibacter bartlettii
KEGG pathway ibr00410
Class: Metabolism > Metabolism of other amino acids
